# beta-Lactam resistance - Ornithinimicrobium faecis
KEGG pathway ofa01501
Organism: Ornithinimicrobium faecis (Prokaryotes > Bacteria > Actinomycetota > Ornithinimicrobium)
Genes are placed on KEGG's reference pathway by orthology. The organism may not use every step.
Class: Human Diseases > Drug resistance: antimicrobial

## Interactions and regulation (reference wiring, genes placed by orthology)
* Key: -> activation, -| inhibition, => induced expression, =| repressed expression, --- binding, -+- dissociation, ..> indirect effect, -/- lost interaction, ... state change.
* NF556_00615 [penP] -| beta-Lactam antibiotics
* beta-Lactam antibiotics -| mrdA; NF556_07475 [ftsI]
* beta-Lactam antibiotics -> NF556_15860 [oppA] group (NF556_15860 [oppA], NF556_15855 [oppB], NF556_15850 [oppC], NF556_08185 [oppD], NF556_15845 [oppF]) (indirect effect)
* NF556_15860 [oppA] group -> NF556_06835 [nagZ]/NF556_14480 [nagZ] (indirect effect)

## Genes
* NF556_06835: glycoside hydrolase family 3 protein [K01207; EC 3.2.1.52]
* NF556_14480: beta-N-acetylhexosaminidase [K01207; EC 3.2.1.52]
* NF556_07475: penicillin-binding protein 2 [K03587; EC 3.4.16.4]
* mrdA (NF556_14995): (GenBank) penicillin-binding protein 2 [K05515; EC 3.4.16.4]
* NF556_15845: ABC transporter ATP-binding protein [K10823]
* NF556_15860: ABC transporter substrate-binding protein [K15580]
* NF556_15855: ABC transporter permease [K15581]
* NF556_15850: ABC transporter permease [K15582]
* NF556_08185: ABC transporter ATP-binding protein [K15583]
* NF556_00615: class A beta-lactamase-related serine hydrolase [K17836; EC 3.5.2.6]

## Modules complete in this genome
* beta-Lactam resistance, Bla system (M00627)
